Target: Rida
Organism: Rattus norvegicus (translated from human by orthology)
Identifier: P52759
Protein name: 2-iminobutanoate/2-iminopropanoate deaminase

Regulation collected from pathway and interaction resources:
- Myc (Myc proto-oncogene protein) induces transcription of Rida [DoRothEA-A, ENCODE-proximal, HTRI, HTRIdb, RegNetwork, TRED, DoRothEA confidence A; PMID 12695333]